L-histidine biosynthesis in Colletotrichum chlorophyti

Class: Amino-acid biosynthesis. Proteins placed by automatic annotation (unreviewed entries).

Sub-pathway: L-histidine from 5-phospho-alpha-D-ribose 1-diphosphate
Step 1 of 9: ATP phosphoribosyltransferase (EC 2.4.2.17). Genes: CCHL11_08694 (A0A1Q8RCB9)
  1-(5-phospho-beta-D-ribosyl)-ATP + diphosphate = 5-phospho-alpha-D-ribose 1-diphosphate + ATP [RHEA:18473]
Step 3 of 9: phosphoribosyl-AMP cyclohydrolase (EC 3.5.4.19); phosphoribosyl-ATP diphosphatase (EC 3.6.1.31); histidinol dehydrogenase (EC 1.1.1.23). Genes: CCHL11_08392 (A0A1Q8RF03)
  1-(5-phospho-beta-D-ribosyl)-5'-AMP + H2O = 1-(5-phospho-beta-D-ribosyl)-5-[(5-phospho-beta-D-ribosylamino)methylideneamino]imidazole-4-carboxamide [RHEA:20049]
  1-(5-phospho-beta-D-ribosyl)-ATP + H2O = 1-(5-phospho-beta-D-ribosyl)-5'-AMP + diphosphate + H(+) [RHEA:22828]
  L-histidinol + 2 NAD(+) + H2O = L-histidine + 2 NADH + 3 H(+) [RHEA:20641]
Step 4 of 9: 1-(5-phosphoribosyl)-5-[(5-phosphoribosylamino)methylideneamino]imidazole-4-carboxamide isomerase (EC 5.3.1.16). Genes: CCHL11_09228 (A0A1Q8RNQ3)
  1-(5-phospho-beta-D-ribosyl)-5-[(5-phospho-beta-D-ribosylamino)methylideneamino]imidazole-4-carboxamide = 5-[(5-phospho-1-deoxy-D-ribulos-1-ylimino)methylamino]-1-(5-phospho-beta-D-ribosyl)imidazole-4-carboxamide [RHEA:15469]
Step 5 of 9: imidazole glycerol-phosphate synthase (EC 4.3.2.10); glutaminase (EC 3.5.1.2). Genes: CCHL11_05779 (A0A1Q8RML8)
  5-[(5-phospho-1-deoxy-D-ribulos-1-ylimino)methylamino]-1-(5-phospho-beta-D-ribosyl)imidazole-4-carboxamide + L-glutamine = D-erythro-1-(imidazol-4-yl)glycerol 3-phosphate + 5-amino-1-(5-phospho-beta-D-ribosyl)imidazole-4-carboxamide + L-glutamate + H(+) [RHEA:24793]
  L-glutamine + H2O = L-glutamate + NH4(+) [RHEA:15889]
Step 6 of 9: imidazoleglycerol-phosphate dehydratase (EC 4.2.1.19). Genes: CCHL11_03923 (A0A1Q8RKQ6)
  D-erythro-1-(imidazol-4-yl)glycerol 3-phosphate = 3-(imidazol-4-yl)-2-oxopropyl phosphate + H2O [RHEA:11040]
Step 8 of 9: histidinol-phosphatase (EC 3.1.3.15). Genes: CCHL11_00393 (A0A1Q8RTW9)
  L-histidinol phosphate + H2O = L-histidinol + phosphate [RHEA:14465]
